abscisic acid degradation by glucosylation

Organism: Ricinus communis
Source: CastorbeanCyc enzyme list, placed on PMN pathways by enzyme name (computationally predicted pathway/genome database)

Identifier: PWY-5272
Synonyms: abscisic acid inactivation; abscisic acid degradation II; ABA conjugation pathway; abscisic acid conjugation pathway
Pathway class: Abscisic Acid Degradation; Metabolite Interconversion
Linked pathways: 2-cis-abscisate -> abscisic acid biosynthesis
Expected taxonomic range: Embryophyta
Evidence in the reference record: author statement, experimental
References: PMID 15862093, 12114582

Summary (from the reference record of this pathway):
General Information: The plant hormone abscisic acid (ABA) is involved in the regulation of several crucial physiological and developmental processes in plants, as well as in the adaptative responses to environmental stresses. The regulation of these processes hinges on the size of the bioactive ABA pool. This pool is thought to be maintained through a finely tuned equilibrium between ABA biosynthesis and catabolism. Among the ABA catabolic pathways, the 8'-hydroxylation pathway leading to the formation of phaseic acid (PA) appears to be the major regulation point. Another important ABA catabolic route operates through the conjugation of ABA (or its hydroxylated derivatives such as PA) with glucose. One of the most widespread conjugates is β-D-glucopyranosyl abscisate (ABA-GE) [PMID 16662451]. ABA conjugates are thought to be physiologically inactive and to accumulate in vacuoles as the plant matures [PMID 16664479]. Recently, however, ABA-GE was postulated to be involved in the long-distance transport of ABA through the vascular system [PMID 11741037]. About this pathway: The glucosylation of ABA to form ABA-GE has been shown to be catalyzed by a number of glucosyltransferases from Adzuki bean and Arabidopsis thaliana [PMID 12114582]. These enzymes require UDP-glucose as substrate for the reaction. They tend to be able to use a variety of substrates such as indole-3-acetate or trans-cinnamate. The existence of a β-glucosidase able to catalyze the release of ABA from ABA-GE has been reported in crude extracts of barley leaves, more specifically in the intercellular washing fluid [PMID 10948220].

Reactions in order:
1. UDP-α-D-glucose + 2-cis-abscisate => β-D-glucopyranosyl abscisate + UDP (EC 2.4.1.263; RXN-8155)
   enzyme: abscisic acid glucosyltransferase, encoded by 29970.T000021, 29970.T000022, 29801.T000035, 29801.T000099
   follows step 2
2. β-D-glucopyranosyl abscisate + H2O => 2-cis-abscisate + D-glucopyranose + H+ (EC 3.2.1.175; RXN-11469)
   no enzyme is linked to this step in the database

Genes (4): 29970.T000021, 29970.T000022, 29801.T000035, 29801.T000099
